Organism: Nibricoccus aquaticus. Proteins placed by automatic annotation (unreviewed entries).

Sub-pathway: 2-dehydro-3-deoxy-D-gluconate from pectin
Step 1 of 5: pectinesterase (EC 3.1.1.11). Genes: CMV30_06965 (A0A290Q5K5)
  [(1->4)-alpha-D-galacturonosyl methyl ester](n) + n H2O = [(1->4)-alpha-D-galacturonosyl](n) + n methanol + n H(+) [RHEA:22380]
Step 4 of 5: 5-dehydro-4-deoxy-D-glucuronate isomerase (EC 5.3.1.17). Genes: kduI (CMV30_08905, A0A290QA34)
  5-dehydro-4-deoxy-D-glucuronate = 3-deoxy-D-glycero-2,5-hexodiulosonate [RHEA:23896]

Pathway: pectin degradation (glycan metabolism) in Nibricoccus aquaticus.
